Phospholipid metabolism in Comamonas aquatica DA1877

Class: Lipid metabolism. Proteins placed by automatic annotation (unreviewed entries).

Member: acyl phosphate:glycerol-3-phosphate acyltransferase (EC 2.3.1.275). Genes: plsY (AX13_08005, A0A014NZ01)
  an acyl phosphate + sn-glycerol 3-phosphate = a 1-acyl-sn-glycero-3-phosphate + phosphate [RHEA:34075]
Member: phosphate acyltransferase (EC 2.3.1.274). Genes: plsX (AX13_10525, A0A014P532)
  a fatty acyl-[ACP] + phosphate = an acyl phosphate + holo-[ACP] [RHEA:42292]
